MapMan bin: Protein biosynthesis > ribosome biogenesis > small ribosomal subunit (SSU) > SSU processome > pre-40S ribosomal subunit nuclear assembly > MPP10 module > assembly factor (Imp3)
Species: Coffea canephora
Database: MapMan bin assignment (PLAZA 5.0)
Identifier: 17.1.3.2.1.1.1
Parent bin: Protein biosynthesis > ribosome biogenesis > small ribosomal subunit (SSU) > SSU processome > pre-40S ribosomal subunit nuclear assembly > MPP10 module

Genes assigned to this bin (1):
- Cc07_g04530
